Organism: Triticum aestivum
Source: MapMan bin assignment (PLAZA 5.0)

Genes assigned to this bin (5):
LOC123047419, TraesCS2A03G1295000, LOC123047484, LOC123191103, LOC123055223

MapMan bin: Protein modification > lipidation > glycophosphatidylinositol (GPI) anchor addition > GPI pre-assembly > N-acetylglucosaminyl-phosphatidylinositol de-N-acetylase (PIG-L)
Identifier: 18.3.4.1.2
Parent bin: Protein modification > lipidation > glycophosphatidylinositol (GPI) anchor addition > GPI pre-assembly
